A KEGG organism pathway
Organism: Bacillus paralicheniformis (Prokaryotes > Bacteria > Bacilli > Bacillus)
The steps and any description are KEGG's general ones. This genome's genes are matched to them by orthology.

## Reactions
- 1-Hydroxymethylnaphthalene => 1-Naphthaldehyde. 1-Hydroxymethylnaphthalene + NAD+ <=> 1-Naphthaldehyde + NADH + H+ (R06917, EC 1.1.1.1). Catalysed by S-(hydroxymethyl)glutathione dehydrogenase / alcohol dehydrogenase: adhB (BaLi_c38430); acetaldehyde dehydrogenase / alcohol dehydrogenase: BaLi_c42840.
- (2-Naphthyl)methanol => 2-Naphthaldehyde. (2-Naphthyl)methanol + NAD+ <=> 2-Naphthaldehyde + NADH + H+ (R06927, EC 1.1.1.1). Catalysed by S-(hydroxymethyl)glutathione dehydrogenase / alcohol dehydrogenase: adhB; acetaldehyde dehydrogenase / alcohol dehydrogenase: BaLi_c42840.

Name of this pathway: Naphthalene degradation - Bacillus paralicheniformis
KEGG pathway blh00626
Class: Metabolism > Xenobiotics biodegradation and metabolism
